External stimuli response > pathogen > defense mechanisms > WRKY33-dependent plant immunity > transcription factor (WRKY33)
Digitaria exilis, MapMan bin assignment (PLAZA 5.0)

Identifier: 26.9.3.3.1
Parent bin: External stimuli response > pathogen > defense mechanisms > WRKY33-dependent plant immunity

Genes assigned to this bin (2):
- Dexi3A01G0021130
- Dexi5B01G0031350
